Organism: Boechera stricta
Source: PlantRegMap
Method: promoter motif matches that lie in conserved elements or pass the FunTFBS conservation filter

Targets with a functional binding site (FunTFBS) (41):
Bostr.3359s0147 Bostr.23794s0011 Bostr.3288s0034 Bostr.7867s0781 Bostr.26833s0301 Bostr.15774s0202 Bostr.26959s0256 Bostr.8819s0099 Bostr.26833s0318 Bostr.23794s0814 Bostr.13671s0120 Bostr.7867s1080 Bostr.23794s0090 Bostr.14419s0041 Bostr.13129s0144 Bostr.19424s0866 Bostr.3148s0007 Bostr.13175s0036 Bostr.23794s0089 Bostr.13129s0406 Bostr.25542s0100 Bostr.3288s0184 Bostr.7365s0006 Bostr.26833s0481 Bostr.8819s0098
Bostr.18473s0300 Bostr.13129s0476 Bostr.12302s0151 Bostr.7867s0393 Bostr.26833s0015 Bostr.0568s0045 Bostr.22252s0067 Bostr.7867s0979 Bostr.12659s0312 Bostr.13158s0016 Bostr.7867s1351 Bostr.7365s0005 Bostr.24513s0014 Bostr.8819s0011 Bostr.2902s0084 Bostr.4825s0013

Targets with a motif in a conserved element (466):
Bostr.25219s0262, Bostr.23794s0266, Bostr.2983s0170, Bostr.7200s0095, Bostr.15697s0176, Bostr.24513s0180, Bostr.12659s0222, Bostr.30275s0335, Bostr.26527s0379, Bostr.26959s0005, Bostr.28625s0032, Bostr.11568s0013, Bostr.19424s0925, Bostr.23794s0531, Bostr.25542s0036, Bostr.12302s0023, Bostr.29827s0206, Bostr.23794s0512, Bostr.27991s0020, Bostr.22252s0348, Bostr.15774s0289, Bostr.3288s0175, Bostr.23794s0115, Bostr.25463s0283, Bostr.23794s0261,
Bostr.0568s0311, Bostr.1460s0061, Bostr.25219s0287, Bostr.29827s0147, Bostr.5325s0068, Bostr.7867s1135, Bostr.2570s0212, Bostr.4824s0054, Bostr.6251s0164, Bostr.2902s0232, Bostr.29223s0103, Bostr.26689s0001, Bostr.13404s0004, Bostr.27895s0107, Bostr.5022s0118, Bostr.0568s0154, Bostr.18351s0012, Bostr.20129s0067, Bostr.0597s0175, Bostr.2128s0127, Bostr.7365s0023, Bostr.6864s0161, Bostr.22252s0058, Bostr.2570s0098, Bostr.26959s0272,
Bostr.26675s0233, Bostr.10199s0090, Bostr.20129s0342, Bostr.0697s0133, Bostr.12659s0346, Bostr.2983s0154, Bostr.13129s0472, Bostr.26527s0090, Bostr.0568s0274, Bostr.14419s0061, Bostr.0556s0770, Bostr.26833s0498, Bostr.25463s0354, Bostr.7128s0130, Bostr.25463s0418, Bostr.2902s0057, Bostr.0568s0216, Bostr.25542s0122, Bostr.9345s0008, Bostr.23794s0241, Bostr.7867s0198, Bostr.10064s0016, Bostr.13158s0300, Bostr.26833s0375, Bostr.12659s0135,
Bostr.12659s0010, Bostr.3288s0211, Bostr.23794s0498, Bostr.2128s0123, Bostr.9345s0072, Bostr.19424s0806, Bostr.0124s0038, Bostr.7128s0021, Bostr.4824s0001, Bostr.7867s0806, Bostr.13129s0362, Bostr.25219s0265, Bostr.23794s0665, Bostr.13158s0333, Bostr.29246s0019, Bostr.2983s0185, Bostr.25993s0223, Bostr.25993s0331, Bostr.0556s0091, Bostr.19424s0403, Bostr.19424s1076, Bostr.22252s0127, Bostr.0556s0723, Bostr.10199s0092, Bostr.25993s0155,
Bostr.2902s0021, Bostr.13129s0055, Bostr.10064s0037, Bostr.30275s0248, Bostr.25219s0393, Bostr.7128s0092, Bostr.0568s0139, Bostr.24399s0001, Bostr.10273s0073, Bostr.26833s0154, Bostr.3148s0024, Bostr.30275s0243, Bostr.2570s0129, Bostr.0568s0035, Bostr.23794s0379, Bostr.23794s0075, Bostr.0124s0086, Bostr.19424s0360, Bostr.19424s0906, Bostr.23794s0100, Bostr.25993s0024, Bostr.0124s0085, Bostr.13129s0304, Bostr.26326s0156, Bostr.7903s0136,
Bostr.22157s0049, Bostr.7200s0059, Bostr.3148s0125, Bostr.26527s0110, Bostr.7867s1362, Bostr.7867s1359, Bostr.18473s0114, Bostr.26833s0891, Bostr.18351s0161, Bostr.1460s0133, Bostr.23794s0667, Bostr.28794s0007, Bostr.13129s0363, Bostr.28625s0063, Bostr.13129s0173, Bostr.30275s0416, Bostr.23794s0726, Bostr.18473s0046, Bostr.18473s0032, Bostr.19424s0907, Bostr.13175s0051, Bostr.0556s0314, Bostr.2902s0065, Bostr.0568s0531, Bostr.19424s0387,
Bostr.7128s0446, Bostr.0597s0122, Bostr.3359s0042, Bostr.26675s0281, Bostr.0556s0401, Bostr.25542s0035, Bostr.5325s0073, Bostr.13671s0044, Bostr.18473s0047, Bostr.25463s0156, Bostr.13671s0168, Bostr.2902s0180, Bostr.22157s0083, Bostr.3359s0133, Bostr.23794s0315, Bostr.20903s0185, Bostr.7365s0030, Bostr.25993s0233, Bostr.20129s0103, Bostr.7867s1225, Bostr.19424s0151, Bostr.13129s0369, Bostr.6192s0010, Bostr.25993s0249, Bostr.13129s0172,
Bostr.5325s0111, Bostr.3148s0023, Bostr.7867s0605, Bostr.26527s0205, Bostr.23794s0406, Bostr.3640s0093, Bostr.0568s0239, Bostr.20129s0054, Bostr.7903s0053, Bostr.19424s0842, Bostr.2902s0144, Bostr.0568s0301, Bostr.28625s0274, Bostr.15697s0406, Bostr.20129s0541, Bostr.23794s0476, Bostr.13671s0465, Bostr.26833s0870, Bostr.25993s0559, Bostr.6864s0031, Bostr.13671s0174, Bostr.3288s0214, Bostr.19424s0917, Bostr.19424s0412, Bostr.7903s0131,
Bostr.15774s0272, Bostr.12659s0223, Bostr.15697s0115, Bostr.12659s0211, Bostr.6251s0071, Bostr.26833s0697, Bostr.20505s0107, Bostr.18473s0142, Bostr.26833s0243, Bostr.10273s0457, Bostr.7128s0024, Bostr.26675s0263, Bostr.3148s0142, Bostr.18473s0337, Bostr.25570s0013, Bostr.1460s0021, Bostr.2570s0144, Bostr.16335s0049, Bostr.29223s0136, Bostr.25219s0383, Bostr.19424s0045, Bostr.12659s0347, Bostr.16335s0085, Bostr.25219s0388, Bostr.19046s0062,
Bostr.24513s0061, Bostr.19424s0493, Bostr.28243s0024, Bostr.25993s0183, Bostr.2199s0015, Bostr.15697s0068, Bostr.20129s0506, Bostr.10273s0021, Bostr.29044s0104, Bostr.25542s0160, Bostr.1460s0031, Bostr.12659s0422, Bostr.19427s0009, Bostr.23794s0513, Bostr.29223s0112, Bostr.25993s0514, Bostr.7903s0007, Bostr.26833s0263, Bostr.10273s0323, Bostr.25993s0234, Bostr.13158s0029, Bostr.25219s0475, Bostr.26527s0115, Bostr.25463s0081, Bostr.2128s0132,
Bostr.3359s0134, Bostr.24513s0128, Bostr.2902s0134, Bostr.19424s0957, Bostr.0556s0399, Bostr.20129s0458, Bostr.22252s0265, Bostr.8819s0069, Bostr.2983s0080, Bostr.18351s0136, Bostr.25494s0008, Bostr.26675s0425, Bostr.19424s0450, Bostr.26833s0338, Bostr.7903s0057, Bostr.29827s0122, Bostr.10040s0234, Bostr.3288s0083, Bostr.0597s0110, Bostr.29223s0123, Bostr.26833s0737, Bostr.19424s0023, Bostr.7128s0213, Bostr.19424s0709, Bostr.23794s0475,
Bostr.19424s1038, Bostr.3148s0035, Bostr.4824s0055, Bostr.17775s0006, Bostr.7128s0025, Bostr.7128s0240, Bostr.28625s0022, Bostr.2983s0184, Bostr.7128s0475, Bostr.23794s0162, Bostr.0124s0082, Bostr.18473s0031, Bostr.2570s0287, Bostr.9345s0068, Bostr.22252s0342, Bostr.2983s0081, Bostr.19424s0168, Bostr.19424s0601, Bostr.25542s0161, Bostr.29827s0088, Bostr.26833s0477, Bostr.7903s0058, Bostr.23794s0465, Bostr.22252s0134, Bostr.29044s0111,
Bostr.0568s0090, Bostr.11793s0112, Bostr.7867s0656, Bostr.7867s1370, Bostr.0597s0176, Bostr.0556s0074, Bostr.0568s0408, Bostr.20505s0175, Bostr.26833s0282, Bostr.26833s0380, Bostr.0556s0313, Bostr.2902s0133, Bostr.28625s0109, Bostr.4824s0062, Bostr.2570s0095, Bostr.25542s0219, Bostr.22252s0108, Bostr.14419s0062, Bostr.19424s0408, Bostr.2021s0094, Bostr.25219s0396, Bostr.29044s0040, Bostr.0568s0554, Bostr.3148s0073, Bostr.7867s1112,
Bostr.23794s0154, Bostr.29223s0041, Bostr.0568s0454, Bostr.13129s0161, Bostr.0568s0040, Bostr.2570s0210, Bostr.13671s0446, Bostr.2570s0268, Bostr.25219s0112, Bostr.7867s1294, Bostr.9345s0033, Bostr.27895s0046, Bostr.7867s1458, Bostr.3640s0055, Bostr.25219s0299, Bostr.22157s0009, Bostr.18473s0274, Bostr.26527s0064, Bostr.18351s0334, Bostr.10273s0321, Bostr.19424s0415, Bostr.1460s0180, Bostr.3751s0006, Bostr.20903s0009, Bostr.25993s0224,
Bostr.22252s0264, Bostr.15774s0157, Bostr.28625s0108, Bostr.19424s0120, Bostr.6251s0062, Bostr.2570s0213, Bostr.25219s0031, Bostr.12302s0019, Bostr.25219s0293, Bostr.23794s0351, Bostr.0697s0075, Bostr.0568s0267, Bostr.24513s0190, Bostr.25993s0307, Bostr.26959s0069, Bostr.6251s0025, Bostr.3148s0166, Bostr.10273s0199, Bostr.12659s0213, Bostr.7867s0232, Bostr.30275s0162, Bostr.0556s0742, Bostr.11793s0065, Bostr.27895s0144, Bostr.2570s0206,
Bostr.26833s0436, Bostr.1040s0061, Bostr.10273s0479, Bostr.13129s0138, Bostr.23794s0466, Bostr.13129s0255, Bostr.26326s0053, Bostr.0568s0187, Bostr.15774s0291, Bostr.0568s0453, Bostr.7305s0036, Bostr.6251s0013, Bostr.3359s0111, Bostr.29223s0047, Bostr.10273s0320, Bostr.0556s0769, Bostr.15654s0002, Bostr.26833s0180, Bostr.2199s0002, Bostr.23794s0868, Bostr.13129s0343, Bostr.29827s0055, Bostr.13129s0143, Bostr.20505s0030, Bostr.0556s0626,
Bostr.23794s0405, Bostr.25993s0060, Bostr.0556s0075, Bostr.26833s0153, Bostr.19424s0361, Bostr.19046s0081, Bostr.13671s0006, Bostr.10199s0157, Bostr.12659s0284, Bostr.18473s0260, Bostr.20903s0010, Bostr.26675s0039, Bostr.7867s0478, Bostr.13129s0509, Bostr.26833s0463, Bostr.7128s0472, Bostr.19424s1077, Bostr.19424s0413, Bostr.7867s0253, Bostr.3359s0006, Bostr.10199s0063, Bostr.26833s0236, Bostr.0697s0104, Bostr.1460s0172, Bostr.2902s0161,
Bostr.7128s0067, Bostr.13671s0408, Bostr.30275s0165, Bostr.26833s0462, Bostr.29246s0037, Bostr.18351s0027, Bostr.30275s0175, Bostr.5763s0051, Bostr.2618s0063, Bostr.13671s0374, Bostr.26833s0438, Bostr.0556s0677, Bostr.26527s0136, Bostr.25463s0239, Bostr.26959s0011, Bostr.10064s0033, Bostr.30275s0483, Bostr.13671s0167, Bostr.30275s0106, Bostr.10371s0002, Bostr.26527s0151, Bostr.2392s0002, Bostr.25993s0236, Bostr.25993s0106, Bostr.26833s0073,
Bostr.25463s0417, Bostr.27991s0019, Bostr.0556s0748, Bostr.26959s0173, Bostr.12302s0004, Bostr.19424s0113, Bostr.26833s0437, Bostr.0568s0510, Bostr.25219s0476, Bostr.2570s0005, Bostr.23794s0206, Bostr.29223s0080, Bostr.26675s0395, Bostr.25993s0342, Bostr.7867s1330, Bostr.26833s0262

Regulon: Bostr.25993s0233 targets
